One subsystem of Path2Models BMID000000142314, a genome-scale metabolic model of Candidatus Methylomirabilis oxyfera: 1 reaction and 1 gene.
The model assigns no subsystems; reactions are grouped by the KEGG pathway of their KEGG reaction, so a group may be only a fragment of its pathway. Arrows are two-way because the pipeline did not curate directions.

1. Acetyl-CoA:carbon-dioxide ligase (ADP-forming), EC 6.4.1.2
   H(+) + malonyl-CoA(5-) + ADP + phosphate ⇌ acetyl-CoA(4-) + ATP + bicarbonate  (intracellular)
   Genes: DAMO_1217
   KEGG R00742

Subsystem: Tetracycline biosynthesis